Subunit: MECOM
Organism: Homo sapiens

Predicted complexes listed under this subunit:
SPDEF, MECOM [hu.MAP3]
MECOM, ZBTB20 [hu.MAP3]
MECOM, ERMAP, BSDC1 [hu.MAP3]
SPDEF, MECOM, PRDM16 [hu.MAP2]
SPDEF, MECOM, MACIR, PRDM16 [hu.MAP]
MECOM, FAM199X, ERMAP, BSDC1 [hu.MAP3]